L-lysine biosynthesis via DAP pathway in Eilatimonas milleporae

Class: Amino-acid biosynthesis. Proteins placed by automatic annotation (unreviewed entries).

Sub-pathway: (S)-tetrahydrodipicolinate from L-aspartate
Step 1 of 4: aspartate kinase (EC 2.7.2.4). Genes: BXY39_3715 (A0A3M0BVW1)
  L-aspartate + ATP = 4-phospho-L-aspartate + ADP [RHEA:23776]
Step 2 of 4: aspartate-semialdehyde dehydrogenase (EC 1.2.1.11). Genes: asd (BXY39_1876, A0A3M0CFK8)
  L-aspartate 4-semialdehyde + phosphate + NADP(+) = 4-phospho-L-aspartate + NADPH + H(+) [RHEA:24284]
Step 3 of 4: 4-hydroxy-tetrahydrodipicolinate synthase (EC 4.3.3.7). Genes: dapA (BXY39_2703, A0A3M0C3L2)
  L-aspartate 4-semialdehyde + pyruvate = (2S,4S)-4-hydroxy-2,3,4,5-tetrahydrodipicolinate + H2O + H(+) [RHEA:34171]
Step 4 of 4: 4-hydroxy-tetrahydrodipicolinate reductase (EC 1.17.1.8). Genes: dapB (BXY39_3332, A0A3M0BZ09)
  (S)-2,3,4,5-tetrahydrodipicolinate + NAD(+) + H2O = (2S,4S)-4-hydroxy-2,3,4,5-tetrahydrodipicolinate + NADH + H(+) [RHEA:35323]
  (S)-2,3,4,5-tetrahydrodipicolinate + NADP(+) + H2O = (2S,4S)-4-hydroxy-2,3,4,5-tetrahydrodipicolinate + NADPH + H(+) [RHEA:35331]

Sub-pathway: LL-2,6-diaminopimelate from (S)-tetrahydrodipicolinate (succinylase route)
Step 1 of 3: 2,3,4,5-tetrahydropyridine-2,6-dicarboxylate N-succinyltransferase (EC 2.3.1.117). Genes: dapD (BXY39_3089, A0A3M0BZ26)
  (S)-2,3,4,5-tetrahydrodipicolinate + succinyl-CoA + H2O = (S)-2-succinylamino-6-oxoheptanedioate + CoA [RHEA:17325]
Step 3 of 3: succinyl-diaminopimelate desuccinylase (EC 3.5.1.18). Genes: dapE (BXY39_3090, A0A3M0C6M6)
  N-succinyl-(2S,6S)-2,6-diaminopimelate + H2O = (2S,6S)-2,6-diaminopimelate + succinate [RHEA:22608]

Sub-pathway: DL-2,6-diaminopimelate from LL-2,6-diaminopimelate
Step 1 of 1: diaminopimelate epimerase (EC 5.1.1.7). Genes: dapF (BXY39_1863, A0A3M0CVU0)
  (2S,6S)-2,6-diaminopimelate = meso-2,6-diaminopimelate [RHEA:15393]

Sub-pathway: L-lysine from DL-2,6-diaminopimelate
Step 1 of 1: diaminopimelate decarboxylase (EC 4.1.1.20). Genes: lysA (BXY39_3052, A0A3M0BYQ8)
  meso-2,6-diaminopimelate + H(+) = L-lysine + CO2 [RHEA:15101]
